Pathway: Mismatch repair - Methylocaldum marinum
KEGG pathway mmai03430
Organism: Methylocaldum marinum (Prokaryotes > Bacteria > other Gammaproteobacteria > Methylocaldum)
Genes are placed on KEGG's reference pathway by orthology. The organism may not use every step.
Class: Genetic Information Processing > Replication and repair

Genes
- sS8_2421: exodeoxyribonuclease I [K01141; EC 3.1.11.1]
- sS8_2610: NAD-dependent DNA ligase [K01972; EC 6.5.1.2]
- sS8_2153: DNA polymerase III subunit alpha [K02337; EC 2.7.7.7]
- sS8_3758: DNA polymerase III subunit beta [K02338; EC 2.7.7.7]
- sS8_2285: DNA polymerase III, chi subunit superfamily protein [K02339; EC 2.7.7.7]
- sS8_5188: DNA polymerase III, delta subunit [K02340; EC 2.7.7.7]
- sS8_4727: DNA polymerase III, delta prime subunit [K02341; EC 2.7.7.7]
- sS8_5280: DNA polymerase III subunit epsilon [K02342; EC 2.7.7.7]
- sS8_5377: DNA polymerase III, gamma and tau subunits, programmed frameshift [K02343; EC 2.7.7.7]
- sS8_5263: single-strand binding protein [K03111]
- sS8_2208: MutS family DNA mismatch repair protein [K03555]
- sS8_2656: DNA mismatch repair protein MutS [K03555]
- sS8_0300: DNA mismatch repair protein MutL [K03572]
- sS8_1268: exodeoxyribonuclease 7 large subunit [K03601; EC 3.1.11.6]
- sS8_1565: exodeoxyribonuclease VII small subunit [K03602; EC 3.1.11.6]
- sS8_4632: DNA-dependent helicase II [K03657; EC 5.6.2.4]
- sS8_4552: ssDNA-specific exonuclease RecJ [K07462; EC 3.1.-.-]
